One subsystem of 10090 (GEMsforTrophicLevels), a genome-scale metabolic model of Mus musculus: 41 reactions and 50 genes.

1. HMR_4239, EC 1.2.4.2
   2-oxoadipate + CoA + NAD+ -> CO2 + glutaryl-CoA + NADH  (mitochondria)
   Genes: Dlst and Ogdh and Dld
   Evidence: PMID 10676873

2. Acyl Coenzyme A Dehydrogenase for Glutaryl Coenzyme A, Forming Trans-Delta-2-Glutaryl Coenzyme A
   FAD + glutaryl-CoA -> FADH2 + Trans-Delta-2-Glutaryl Coenzyme A  (mitochondria)
   Evidence: PMID 16573641, 18348873, 16111821

3. Acyl Coenzyme A Dehydrogenase for Glutaryl Coenzyme A, Forming 3-Hydroxy-Glutaryl Coenzyme A
   H2O + Trans-Delta-2-Glutaryl Coenzyme A -> 3-Hydroxy-Glutaryl Coenzyme A  (mitochondria)
   Evidence: PMID 16573641, 18348873, 16111821

4. Formation of 3-Hydroxy-Glutarate
   H2O + 3-Hydroxy-Glutaryl Coenzyme A -> CoA + H+ + 3-Hydroxy-Glutarate  (mitochondria)
   Evidence: PMID 16573641, 18348873, 16111821

5. Formation of Glutaconyl Coenzyme A
   FAD + glutaryl-CoA -> FADH2 + Glutaconyl Coenzyme A  (mitochondria)
   Evidence: PMID 16573641, 18348873, 16111821, 15922108

6. Formation of Glutaconic Acid
   H2O + Glutaconyl Coenzyme A -> CoA + H+ + Glutaconate  (mitochondria)
   Evidence: PMID 16573641, 18348873, 16111821, 15922108

7. HMR_4596, EC 2.6.1.39
   2-oxoadipate + glutamate <-> AKG + L-2-aminoadipate  (cytosol)
   Genes: Aadat
   Evidence: PMID 8087205

8. HMR_6982, EC 1.4.11.1
   AKG + gamma-butyrobetaine + O2 -> CO2 + L-carnitine + succinate  (cytosol)
   Genes: Bbox1

9. HMR_6983, EC 1.14.11.4
   [protein]-L-lysine + AKG + O2 -> CO2 + procollagen-5-hydroxy-L-lysine + succinate  (cytosol)
   Genes: Plod3 or Plod1 or Plod2 or Cercam

10. HMR_6984, EC 2.4.1.50
   procollagen-5-hydroxy-L-lysine + UDP-galactose -> 5-(D-galactosyloxy)-L-lysine-procollagen + H+ + UDP  (cytosol)
   Genes: Plod3 or Colgalt2 or Colgalt1

11. HMR_6985, EC 2.4.1.66
   5-(D-galactosyloxy)-L-lysine-procollagen + UDP-glucose -> 1,2-D-glucosyl-5-D-(galactosyloxy)-L-lysine-procollagen + H+ + UDP  (cytosol)
   Genes: Plod3

12. HMR_4599, EC 1.2.4.2
   2-oxoadipate + H+ + lipoamide -> CO2 + S-glutaryldihydrolipoamide  (mitochondria)
   Genes: Ogdh or Ogdhl or Dhtkd1
   Evidence: PMID 10676873

13. HMR_6415, EC 2.3.1.61
   CoA + S-glutaryldihydrolipoamide -> dihydrolipoamide + glutaryl-CoA  (mitochondria)
   Genes: Dlst
   Evidence: PMID 9620315

14. HMR_4740, EC 1.14.17.1
   1-piperideine-6-carboxylate + H+ + H2O <-> 2-aminoadipate 6-semialdehyde  (cytosol)
   Evidence: PMID 3443096, 7759508, 9763470

15. HMR_4737, EC 1.2.1.31
   2-aminoadipate 6-semialdehyde + H2O + NAD+ -> 2 H+ + L-2-aminoadipate + NADH  (cytosol)
   Genes: Aldh7a1
   Evidence: PMID 2160277

16. HMR_6980, EC 2.1.2.1
   3-hydroxy-N6,N6,N6-trimethyl-L-lysine + H+ -> 4-trimethylammoniobutanal + glycine  (cytosol)
   Genes: Shmt2

17. HMR_6981, EC 1.2.1.47
   4-trimethylammoniobutanal + H2O + NAD+ -> gamma-butyrobetaine + 2 H+ + NADH  (cytosol)
   Genes: Aldh9a1

18. HMR_8017
   H2O + lysine + O2 -> 6-amino-2-oxohexanoate + H+ + H2O2 + NH3  (peroxisome)

19. HMR_8018
   6-amino-2-oxohexanoate -> delta1-piperideine-2-carboxylate + H2O  (peroxisome)

20. HMR_8019
   delta1-piperideine-2-carboxylate + H+ + NADH -> L-pipecolate + NAD+  (peroxisome)

21. HMR_8021, EC 1.5.3.1, 1.5.3.7
   L-pipecolate + O2 -> 1-piperideine-6-carboxylate + H+ + H2O2  (peroxisome)
   Genes: Pipox

22. HMR_8025, EC 2.1.1.43
   [protein]-L-lysine + SAM -> H+ + histone-N6-methyl-L-lysine + SAH  (nucleus)
   Genes: (Kmt2b and Kmt2c) or (Kmt2c and Kmt2d) or Kmt2a or Ezh1 or Ehmt2 or Setdb1 or Nsd1 or Suv39h2 or Ash1l or Kmt2e or Ezh2 or Ehmt1 or Setd7 or Setd1b or Suv39h1 or Setd2 or Kmt5b or Kmt5a or Nsd3 or Nsd2 or Kmt5c or Dot1l or Setdb2

23. HMR_4241, EC 2.1.1.43
   H+ + histone-N6-methyl-L-lysine + SAH <-> histone-L-lysine + SAM  (nucleus)
   Genes: (Kmt2b and Kmt2c) or (Kmt2c and Kmt2d) or Kmt2a or Ezh1 or Ehmt2 or Setdb1 or Nsd1 or Suv39h2 or Ash1l or Kmt2e or Ezh2 or Ehmt1 or Setd7 or Setd1b or Suv39h1 or Setd2 or Kmt5b or Kmt5a or Nsd3 or Smyd3 or Nsd2 or Kmt5c or Dot1l or Setdb2

24. HMR_8026, EC 2.1.1.43
   histone-N6-methyl-L-lysine + SAM -> [protein]-N6,N6-dimethyl-L-lysine + H+ + SAH  (nucleus)
   Genes: (Kmt2b and Kmt2c) or (Kmt2c and Kmt2d) or Kmt2a or Ezh1 or Ehmt2 or Setdb1 or Nsd1 or Suv39h2 or Ash1l or Kmt2e or Ezh2 or Ehmt1 or Setd7 or Setd1b or Suv39h1 or Setd2 or Kmt5b or Kmt5a or Nsd3 or Nsd2 or Kmt5c or Dot1l or Setdb2

25. HMR_8027, EC 2.1.1.43
   [protein]-N6,N6-dimethyl-L-lysine + SAM -> [protein]-N6,N6,N6-trimethyl-L-lysine + H+ + SAH  (nucleus)
   Genes: (Kmt2b and Kmt2c) or (Kmt2c and Kmt2d) or Kmt2a or Ezh1 or Ehmt2 or Setdb1 or Nsd1 or Suv39h2 or Ash1l or Kmt2e or Ezh2 or Ehmt1 or Setd7 or Setd1b or Suv39h1 or Setd2 or Kmt5b or Kmt5a or Nsd3 or Nsd2 or Kmt5c or Dot1l or Setdb2

26. HMR_8029, EC 3.4.21.89, 3.4.-.-
   [protein]-N6,N6,N6-trimethyl-L-lysine + H2O -> H+ + N6,N6,N6-trimethyl-L-lysine + [protein]  (endoplasmic reticulum)
   Genes: (Arxes2 or Arxes1) and Spcs1 and Sec11c and Sec11a and Spcs2

27. Glycine Hydroxymethyltransferase, Mitochondrial, EC 2.1.2.1
   H+ + 3-hydroxy-N6,N6,N6-trimethyl-L-lysine -> glycine + 4-trimethylammoniobutanal  (mitochondria)
   Genes: Shmt2
   Evidence: PMID 627563

28. Hydroxylation of 2-Oxoadipate, EC 1.1.1.172
   2-oxoadipate + H+ + NADH <-> NAD+ + 2-Hydroxyadipic Acid  (cytosol)
   Evidence: PMID 21962087

29. Hydrolysis of Acetyl-Lysine, EC 3.5.1.17
   H2O + Acetyl-L-Lysine <-> acetate + lysine  (cytosol)
   Evidence: PMID 21962087

30. HMR_6974
   [protein] + lysine -> [protein]-L-lysine + H2O  (cytosol)

31. HMR 6975, EC 2.1.1.43
   [protein]-L-lysine + SAM -> [protein]-N6-methyl-L-lysine + H+ + SAH  (cytosol)
   Genes: (Kmt2b and Kmt2c) or (Kmt2c and Kmt2d) or Kmt2a or Ehmt2 or Setdb1 or Nsd1 or Suv39h2 or Ash1l or Kmt2e or Ehmt1 or Setd7 or Setd1b or Suv39h1 or Setd2 or Kmt5b or Kmt5a or Nsd3 or Smyd3 or Nsd2 or Kmt5c or Dot1l or Setdb2

32. S-Adenosyl-L-Methionine:Cytochrome-C-L-Lysine N6-Methyltransferase, EC 2.1.1.43
   [protein]-N6-methyl-L-lysine + SAM -> [protein]-N6,N6-dimethyl-L-lysine + H+ + SAH  (cytosol)
   Genes: (Kmt2b and Kmt2c) or (Kmt2c and Kmt2d) or Kmt2a or Ehmt2 or Setdb1 or Nsd1 or Suv39h2 or Ash1l or Kmt2e or Ehmt1 or Setd7 or Setd1b or Suv39h1 or Setd2 or Kmt5b or Kmt5a or Nsd3 or Smyd3 or Nsd2 or Kmt5c or Dot1l or Setdb2

33. S-Adenosyl-L-Methionine:Cytochrome-C-L-Lysine N6-Methyltransferase, EC 2.1.1.43
   [protein]-N6,N6-dimethyl-L-lysine + SAM -> [protein]-N6,N6,N6-trimethyl-L-lysine + H+ + SAH  (cytosol)
   Genes: (Kmt2b and Kmt2c) or (Kmt2c and Kmt2d) or Kmt2a or Ehmt2 or Setdb1 or Nsd1 or Suv39h2 or Ash1l or Kmt2e or Ehmt1 or Setd7 or Setd1b or Suv39h1 or Setd2 or Kmt5b or Kmt5a or Nsd3 or Smyd3 or Nsd2 or Kmt5c or Dot1l or Setdb2

34. Signal Peptidase I, EC 3.4.21.89, 3.4.-.-
   [protein]-N6,N6,N6-trimethyl-L-lysine + H2O -> [protein] + H+ + N6,N6,N6-trimethyl-L-lysine  (cytosol)
   Genes: (Arxes2 or Arxes1) and Spcs1 and Sec11c and Sec11a and Spcs2

35. Formation of Homocitrulline, EC 2.1.3.8
   carbamoyl-phosphate + lysine <-> H+ + Pi + Homocitrulline  (cytosol)
   Evidence: PMID 21962087

36. Acetylation of Lysine
   acetyl-CoA + lysine -> CoA + H+ + Acetyl-L-Lysine  (mitochondria)
   Evidence: PMID 21962087

37. HMR_4288, EC 1.5.1.8
   AKG + H+ + lysine + NADPH -> H2O + NADP+ + saccharopine  (mitochondria)
   Genes: Aass

38. HMR_4667, EC 1.5.1.9
   H2O + NAD+ + saccharopine -> 2-aminoadipate 6-semialdehyde + glutamate + H+ + NADH  (mitochondria)
   Genes: Aass or Sccpdh
   Evidence: PMID 235294, 4774398

39. HMR_4739, EC 1.2.1.31
   2-aminoadipate 6-semialdehyde + H2O + NAD+ -> 2 H+ + L-2-aminoadipate + NADH  (mitochondria)
   Genes: Aldh7a1

40. HMR_4597, EC 2.6.1.39
   2-oxoadipate + glutamate <-> AKG + L-2-aminoadipate  (mitochondria)
   Genes: Aadat
   Evidence: PMID 8087205

41. HMR_4668, EC 1.5.1.10
   H2O + NADP+ + saccharopine -> 2-aminoadipate 6-semialdehyde + glutamate + H+ + NADPH  (mitochondria)
   Genes: Aass
   Evidence: PMID 2117549

Genes: Dlst, Ogdh, Dld, Kmt2b, Kmt2c, Kmt2d, Kmt2a, Ezh1, Ehmt2, Setdb1, Nsd1, Suv39h2, Ash1l, Kmt2e, Ezh2, Ehmt1, Setd7, Setd1b, Suv39h1, Setd2, Kmt5b, Kmt5a, Nsd3, Smyd3, Nsd2, Kmt5c, Dot1l, Setdb2, Aass, Aadat, Ogdhl, Dhtkd1, Sccpdh, Aldh7a1, Arxes2, Arxes1, Spcs1, Sec11c, Sec11a, Spcs2, Shmt2, Aldh9a1, Bbox1, Plod3, Plod1, Plod2, Cercam, Colgalt2, Colgalt1, Pipox

Subsystem: Lysine metabolism